EMBL GEMs Colwellia marinimaniae MTCD1: Folate Metabolism
Organism: Colwellia marinimaniae MTCD1
12 reactions and 12 genes.
The model file names no subsystems; reactions are grouped by the subsystem or pathway that their identifiers have in BiGG, VMH, KEGG or MetaCyc, so a group may be only a fragment of its pathway.

1. Alkaline phosphatase  Dihydroneopterin, EC 3.1.3.1
   2-Amino-4-hydroxy-6-(erythro-1,2,3-trihydroxypropyl)dihydropteridine triphosphate + 3 H2O → Dihydroneopterin + 2 H+ + 3 Phosphate  (cytosol)
   Genes: WP_057181341.1

2. Dihydrofolate reductase
   7,8-Dihydrofolate + NADP+ ⇌ NADPH + Folate  (cytosol)
   Genes: WP_057182549.1

3. Glycolaldehyde dehydrogenase, EC 1.2.1.21
   Glycolaldehyde + H2O + NAD+ → Glycolate + 2 H+ + NADH  (cytosol)

4. 2-amino-4-hydroxy-6-hydroxymethyldihydropteridine diphosphokinase
   ATP + 2 Amino 4 hydroxy 6 hydroxymethyl 7 8 dihydropteridine → AMP + H+ + 2 Amino 4 hydroxy 6 hydroxymethyl 7 8 dihydropteridine diphosphate  (cytosol)
   Genes: WP_057182320.1

5. Dihydropteroate synthase, EC 2.5.1.15
   4-Aminobenzoate + 2 Amino 4 hydroxy 6 hydroxymethyl 7 8 dihydropteridine diphosphate → Dihydropteroate + Diphosphate  (cytosol)

6. Aminomethyltransferase, EC 2.1.2.10
   5-Formyltetrahydrofolate + H+ → H2O + 5,10-Methenyltetrahydrofolate  (cytosol)
   Genes: WP_057181625.1

7. Methenyltetrahydrofolate cyclohydrolase, EC 3.5.4.9
   H2O + 5,10-Methenyltetrahydrofolate ⇌ 10-Formyltetrahydrofolate + H+  (cytosol)
   Genes: WP_057180110.1 or WP_057181756.1

8. Formyltetrahydrofolate deformylase, EC 3.5.1.10
   10-Formyltetrahydrofolate + H2O → Formate + H+ + 5,6,7,8-Tetrahydrofolate  (cytosol)
   Genes: WP_057182346.1

9. Formate-tetrahydrofolate ligase, EC 6.3.4.3
   ATP + Formate + 5,6,7,8-Tetrahydrofolate → 10-Formyltetrahydrofolate + ADP + Phosphate  (cytosol)
   Genes: WP_057180110.1

10. Glycine Cleavage System, EC 2.1.2.10
   Glycine + NAD+ + 5,6,7,8-Tetrahydrofolate → CO2 + 5,10-Methylenetetrahydrofolate + NADH + Ammonium  (cytosol)
   Genes: WP_057180092.1 and WP_057180093.1 and WP_057180094.1 and WP_057183071.1

11. Methylenetetrahydrofolate dehydrogenase (NADP), EC 1.5.1.5
   5,10-Methylenetetrahydrofolate + NADP+ ⇌ 5,10-Methenyltetrahydrofolate + NADPH  (cytosol)
   Genes: WP_057180110.1 or WP_057181756.1

12. Tetrahydrofolate aminomethyltransferase, EC 2.1.2.10
   H2O + 5,10-Methenyltetrahydrofolate → 5-Formyltetrahydrofolate + H+  (cytosol)
   Genes: WP_057179665.1

Genes: WP_057181341.1, WP_057182549.1, WP_057181625.1, WP_057182346.1, WP_057180110.1, WP_057180092.1, WP_057180093.1, WP_057180094.1, WP_057183071.1, WP_057182320.1, WP_057181756.1, WP_057179665.1